L-tryptophan biosynthesis in Grimontia celer

Class: Amino-acid biosynthesis. Proteins placed by automatic annotation (unreviewed entries).

Sub-pathway: L-tryptophan from chorismate
Step 1 of 5: anthranilate synthase (EC 4.1.3.27). Genes: trpE (GCE9029_01562, A0A128EZN1)
  chorismate + L-glutamine = anthranilate + pyruvate + L-glutamate + H(+) [RHEA:21732]
Step 2 of 5: anthranilate phosphoribosyltransferase (EC 2.4.2.18). Genes: trpGD_2 (GCE9029_01564, A0A128EYH7)
  N-(5-phospho-beta-D-ribosyl)anthranilate + diphosphate = 5-phospho-alpha-D-ribose 1-diphosphate + anthranilate [RHEA:11768]
Step 4 of 5: indole-3-glycerol-phosphate synthase (EC 4.1.1.48); phosphoribosylanthranilate isomerase (EC 5.3.1.24). Genes: trpC (GCE9029_01565, A0A128EYF9)
  1-(2-carboxyphenylamino)-1-deoxy-D-ribulose 5-phosphate + H(+) = (1S,2R)-1-C-(indol-3-yl)glycerol 3-phosphate + CO2 + H2O [RHEA:23476]
  N-(5-phospho-beta-D-ribosyl)anthranilate = 1-(2-carboxyphenylamino)-1-deoxy-D-ribulose 5-phosphate [RHEA:21540]
Step 5 of 5: tryptophan synthase (EC 4.2.1.20). Genes: trpB_1 (GCE9029_00648, A0A128EVV8), trpA (GCE9029_01567, A0A128EYH3), trpB_2 (GCE9029_01566, A0A128F036)
  (1S,2R)-1-C-(indol-3-yl)glycerol 3-phosphate + L-serine = D-glyceraldehyde 3-phosphate + L-tryptophan + H2O [RHEA:10532]
